Biosynthesis of various plant secondary metabolites - Moraxella catarrhalis 25239
KEGG pathway mcat00999
Organism: Moraxella catarrhalis 25239 (Prokaryotes > Bacteria > other Gammaproteobacteria > Moraxella)
Genes are placed on KEGG's reference pathway by orthology. The organism may not use every step.
Class: Metabolism > Biosynthesis of other secondary metabolites

Reactions:
  L-Methionine => S-Adenosyl-L-methionine. Orthophosphate + Diphosphate + S-Adenosyl-L-methionine <=> ATP + L-Methionine + H2O (R00177, EC 2.5.1.6). Catalysed by S-adenosylmethionine synthetase: metK (MC25239_00639).
  3-Dehydroshikimate => 3,5-Dehydroshikimate. 3-Dehydroshikimate + NADP+ <=> 3,5-Dehydroshikimate + NADPH + H+ (R12885, EC 1.1.1.25). Catalysed by shikimate dehydrogenase: aroE (MC25239_00257).
